Organism: Sphingomicrobium lutaoense. Proteins placed by automatic annotation (unreviewed entries).

Member: thymidylate synthase (EC 2.1.1.45). Genes: thyA (FHS50_001256, A0A839Z373)
  dUMP + (6R)-5,10-methylene-5,6,7,8-tetrahydrofolate = 7,8-dihydrofolate + dTMP [RHEA:12104]

Pathway: dTTP biosynthesis (pyrimidine metabolism) in Sphingomicrobium lutaoense.
